3-deoxy-D-manno-octulosonate biosynthesis in Ruegeria faecimaris

Class: Carbohydrate biosynthesis. Proteins placed by automatic annotation (unreviewed entries).

Sub-pathway: 3-deoxy-D-manno-octulosonate from D-ribulose 5-phosphate
Step 2 of 3: 3-deoxy-8-phosphooctulonate synthase (EC 2.5.1.55). Genes: kdsA (SAMN06265380_10491, A0A521D094)
  D-arabinose 5-phosphate + phosphoenolpyruvate + H2O = 3-deoxy-alpha-D-manno-2-octulosonate-8-phosphate + phosphate [RHEA:14053]
